Nitrogen metabolism - Bacillus freudenreichii
KEGG pathway bfd00910
Organism: Bacillus freudenreichii (Prokaryotes > Bacteria > Bacilli > Bacillus)
Genes are placed on KEGG's reference pathway by orthology. The organism may not use every step.
Class: Metabolism > Energy metabolism

The biological process of the nitrogen cycle is a complex interplay among different microorganisms catalyzing different reactions, where nitrogen is found in various oxidation states ranging from +5 in nitrate to -3 in ammonia. The core nitrogen cycle involves four reduction pathways and two oxidation pathways. Nitrogen fixation is the process of reducing atmospheric molecular nitrogen to ammonia, a biologically useful reduced form incorporated into amino acids and other vital compounds. The ability of fixing atmospheric nitrogen by the nitrogenase enzyme complex is present in restricted prokaryotes (diazotrophs). The other reduction pathways are assimilatory nitrate reduction and dissimilatory nitrate reduction both for conversion to ammonia, and denitrification. Denitrification is a respiration in which nitrate or nitrite is reduced as a terminal electron acceptor under low oxygen or anoxic conditions, producing gaseous nitrogen compounds (N2, NO and N2O) to the atmosphere. The two oxidation pathways are nitrification and anaerobic ammonium oxidation (anammox). Nitrification is the oxidation of ammonia (NH3) with oxygen into nitrite followed by the oxidation of nitrite into nitrate. The first step is performed by ammonia-oxidizing microorganisms (e.g., Nitrosomonas and Nitrosococcus) and the second step by nitrite-oxidizing microorganisms (e.g., Nitrobacter). Anammox is a biochemical process of oxidizing ammonium (NH4+) into dinitrogen gas (N2) using nitrite as an electron acceptor. It occurs in the anammoxosome, a membrane bound compartment inside the cytoplasm, of anammox bacteria (e.g., Planctomycetes).

## Reactions
- Ammonia => L-Glutamine. ATP + L-Glutamate + Ammonia <=> ADP + Orthophosphate + L-Glutamine (R00253, EC 6.3.1.2). Catalysed by glutamine synthetase: glnA_1 (NCTC4823_00581), glnA_2 (NCTC4823_02377).
- L-Glutamate <=> Ammonia. L-Glutamate + NAD+ + H2O <=> 2-Oxoglutarate + Ammonia + NADH + H+ (R00243, EC 1.4.1.2, 1.4.1.3). Catalysed by glutamate dehydrogenase: gluD_1 (NCTC4823_01125); glutamate dehydrogenase (NAD(P)+): gluD_2 (NCTC4823_03639).
- L-Glutamate <=> Ammonia. L-Glutamate + NADP+ + H2O <=> 2-Oxoglutarate + Ammonia + NADPH + H+ (R00248, EC 1.4.1.3, 1.4.1.4). Catalysed by glutamate dehydrogenase (NAD(P)+): gluD_2; glutamate dehydrogenase (NADP+): gdhA (NCTC4823_00347).
- CO2 => HCO3-. HCO3- + H+ <=> CO2 + H2O (R10092, EC 4.2.1.1). Catalysed by carbonic anhydrase: can_1 (NCTC4823_00134), can_2 (NCTC4823_01688), ytiB (NCTC4823_03012); carbonic anhydrase: yrdA_1 (NCTC4823_00659); carbonic anhydrase: yrdA_2 (NCTC4823_01236), yrdA_3 (NCTC4823_02123).
- 2-Nitropropane => Nitrite. Ethylnitronate + Oxygen + Reduced FMN <=> Acetaldehyde + Nitrite + FMN + H2O (R00025, EC 1.13.12.16). Catalysed by nitronate monooxygenase: NCTC4823_02823.
- Formamide => Ammonia + Formate. Formamide + H2O <=> Formate + Ammonia (R00524, EC 3.5.1.49). Catalysed by formamidase: fmdA (NCTC4823_03624); formamidase: amiF (NCTC4823_03229).
